RNA processing > RNA modification > N6-threonylcarbamoylation > KEOPS/EKC threonylcarbamoyl-AMP synthase complex
Carica papaya, MapMan bin assignment (PLAZA 5.0)

Identifier: 16.5.2.2
Parent bin: RNA processing > RNA modification > N6-threonylcarbamoylation
Child terms with annotated genes: RNA processing > RNA modification > N6-threonylcarbamoylation > KEOPS/EKC threonylcarbamoyl-AMP synthase complex > component KAE1 (1); RNA processing > RNA modification > N6-threonylcarbamoylation > KEOPS/EKC threonylcarbamoyl-AMP synthase complex > component BUD32 (1)

RNA processing > RNA modification > N6-threonylcarbamoylation > KEOPS/EKC threonylcarbamoyl-AMP synthase complex > component KAE1 (1):
Cpa.g.sc9.295

RNA processing > RNA modification > N6-threonylcarbamoylation > KEOPS/EKC threonylcarbamoyl-AMP synthase complex > component BUD32 (1):
Cpa.g.sc41.63
